MapMan bin: Cell wall organisation > hemicellulose > xyloglucan > biosynthesis
Species: Tarenaya hassleriana
Database: MapMan bin assignment (PLAZA 5.0)
Identifier: 21.2.1.1
Parent bin: Cell wall organisation > hemicellulose > xyloglucan
Child terms with annotated genes: Cell wall organisation > hemicellulose > xyloglucan > biosynthesis > 1,4-beta-glucan synthase (CSLC) (9); Cell wall organisation > hemicellulose > xyloglucan > biosynthesis > 1,6-alpha-xylosyltransferase (XXT) (4); Cell wall organisation > hemicellulose > xyloglucan > biosynthesis > 1,2-beta-galactosyltransferase (MUR3) (1); Cell wall organisation > hemicellulose > xyloglucan > biosynthesis > 1,2-alpha-fucosyltransferase (FUT) (3); Cell wall organisation > hemicellulose > xyloglucan > biosynthesis > galacturonosyltransferase (XUT1) (1); Cell wall organisation > hemicellulose > xyloglucan > biosynthesis > galactosyltransferase (XLT2) (1)

Cell wall organisation > hemicellulose > xyloglucan > biosynthesis > 1,4-beta-glucan synthase (CSLC) (9):
THA.LOC104799832, THA.LOC104805412, THA.LOC104806995, THA.LOC104818984, THA.LOC104819938, THA.LOC104822479, THA.LOC104823920, THA.LOC104825299, THA.LOC104825797

Cell wall organisation > hemicellulose > xyloglucan > biosynthesis > 1,6-alpha-xylosyltransferase (XXT) (4):
THA.LOC104801267 THA.LOC104801444 THA.LOC104802167 THA.LOC104812093

Cell wall organisation > hemicellulose > xyloglucan > biosynthesis > 1,2-beta-galactosyltransferase (MUR3) (1):
THA.LOC104814532

Cell wall organisation > hemicellulose > xyloglucan > biosynthesis > 1,2-alpha-fucosyltransferase (FUT) (3):
THA.LOC104801805 THA.LOC104805173 THA.LOC104805174

Cell wall organisation > hemicellulose > xyloglucan > biosynthesis > galacturonosyltransferase (XUT1) (1):
- THA.LOC104809389

Cell wall organisation > hemicellulose > xyloglucan > biosynthesis > galactosyltransferase (XLT2) (1):
THA.LOC104824838
